Organism: Thalassomonas viridans XOM25, genome GCF_000948985.2 (Gammaproteobacteria); 25 of 37 orthologous groups of one pathway present.

- FlgN, Flagellar biosynthesis/type III secretory pathway chaperone FlgN (COG3418): SG34_RS22055 (WP_044836512.1, 143 aa)
- MltE, Lytic murein transglycosylase or regulatory protein (may contain LysM/invasin domain), includes type III secretion system proteins IagB/IpgF/YsaH (COG0741): SG34_RS13120 (WP_236701312.1, 378 aa), SG34_RS16185 (WP_044841625.1, 543 aa), SG34_RS29590 (WP_053046677.1, 642 aa)
- LcrH, Type III secretion system chaperone LcrH/SycD/CesD/SicA/SscA/SscB, contains TPR repeats (COG6021): SG34_RS15235 (WP_044840218.1, 162 aa), SG34_RS32610 (WP_044840619.1, 145 aa)
- SctD, Type III secretion system inner ring protein YscD/PrgH/EscD/HrpQ, SctD family (COG6011): SG34_RS15320 (WP_274038289.1, 503 aa), SG34_RS32460 (WP_044840639.1, 381 aa)
- SctE, Type III secretion system needle tip translocon YopB/SipB/EspD/SseC/AopB, SctE family (COG5613): SG34_RS15230 (WP_044840219.1, 336 aa)
- SctF, Type III secretion system needle protein YscF/PrgI/MxiH/EscF/SsaG, SctF family (COG6012): SG34_RS15310 (WP_044840934.1, 73 aa), SG34_RS32975 (WP_044842654.1, 94 aa)
- SctI, Type III secretion system inner rod protein YscI/LcrO/PrgJ/MxiI/HrpB, SctI family (COG6013): SG34_RS15300 (WP_053047181.1, 142 aa), SG34_RS32970 (WP_044842653.1, 169 aa)
- SctJ, Type III secretion system inner ring protein YscJ/PrgK/MxiJ/HrcJ, SctJ family (COG4669): SG34_RS15295 (WP_053047182.1, 260 aa), SG34_RS32965 (WP_044842652.1, 237 aa)
- SctK, Type III secretion system protein YscK/OrgA/HrpD, SctK family (COG6014): SG34_RS15290 (WP_044840936.1, 257 aa), SG34_RS32960 (WP_044842651.1, 241 aa)
- SctL, Flagellar biosynthesis/Type III secretion system stator protein FliH/YscL/OrgB/HrpE, SctL family (COG1317): SG34_RS15285 (WP_044840937.1, 210 aa), SG34_RS21910 (WP_053046358.1, 266 aa), SG34_RS28435 (WP_044838861.1, 226 aa), SG34_RS32475 (WP_044840636.1, 225 aa)
- SctN, Flagellar biosynthesis/Type III secretion system ATPase FliI/YscN/InvC/EscN, SctN family (COG1157): SG34_RS15375 (WP_084724077.1, 450 aa), SG34_RS21905 (WP_044836535.1, 466 aa), SG34_RS28440 (WP_044838862.1, 440 aa), SG34_RS32445 (WP_274038640.1, 441 aa)
- SctO, Type III secretion system central stalk protein YscO/InvI, SctO family (COG6015): SG34_RS15380 (WP_044840921.1, 156 aa), SG34_RS32650 (WP_044840612.1, 155 aa)
- SctP, Type III secretion system needle length ruler YscP/SsaP/HrpP, SctP family (COG6016): SG34_RS32580 (WP_044840624.1, 740 aa)
- SctQ, Flagellar biosynthesis/Type III secretion system protein FliN/YscQ/SpaO/HrcQ, SctQ family (COG1886): SG34_RS15430 (WP_044839856.1, 394 aa), SG34_RS21880 (WP_044836540.1, 130 aa), SG34_RS28395 (WP_044833697.1, 120 aa), SG34_RS28400 (WP_044838856.1, 289 aa), SG34_RS32585 (WP_044840623.1, 383 aa)
- SctR, Type III secretion system protein YscR/SpaP/EscR/HrcR, SctR family (COG4790): SG34_RS15435 (WP_044839857.1, 216 aa), SG34_RS32590 (WP_044840622.1, 216 aa)
- SctS, Type III secretion system protein YscS/SpaQ/EscS/HrcS, SctS family (COG4794): SG34_RS15440 (WP_044839858.1, 90 aa), SG34_RS32595 (WP_044840621.1, 87 aa)
- SctT, Type III secretion system protein YscT/SpaR/EscT/HrcT, SctT family (COG4791): SG34_RS15445 (WP_044839859.1, 261 aa), SG34_RS32600 (WP_274038642.1, 264 aa)
- SctU, Type III secretion system protein YscU/SpaS/EscU/HrcU, SctU family (COG4792): SG34_RS15450 (WP_044839860.1, 361 aa), SG34_RS32605 (WP_044840620.1, 350 aa)
- SctV, Type III secretion system gate protein YscV/InvA/EscV/HrcV, SctV family (COG4789): SG34_RS15345 (WP_044840927.1, 695 aa), SG34_RS32380 (WP_044838576.1, 691 aa)
- SctW, Type III secretion system gate keeper YopN/LcrE/InvE/HrpJ, SctW family (COG6017): SG34_RS15365 (WP_044840923.1, 371 aa), SG34_RS32830 (WP_044838591.1, 396 aa)
- SycN, Type III secretion system chaperone SycN (COG6023): SG34_RS15360 (WP_044840924.1, 131 aa), SG34_RS32835 (WP_044838592.1, 125 aa)
- TyeA, Type III secretion system gate regulator TyeA, interacts with or fused to YopN/HrpJ/SctW (COG6024): SG34_RS15365 (WP_044840923.1, 371 aa), SG34_RS32830 (WP_044838591.1, 396 aa)
- YopM, Type III secretion system effector YopM, contains leucine-rich repeats (COG4886): SG34_RS11440 (WP_161797892.1, 1360 aa), SG34_RS13925 (WP_044838113.1, 578 aa)
- YscB, Type III secretion system pore protein YscB, YscB/CesT family (COG6020): SG34_RS09985 (WP_044842572.1, 153 aa), SG34_RS11455 (WP_044837875.1, 156 aa), SG34_RS14575 (WP_044838681.1, 151 aa), SG34_RS15160 (WP_044839234.1, 163 aa), SG34_RS15475 (WP_044839861.1, 158 aa), SG34_RS26815 (WP_044837316.1, 153 aa), SG34_RS30000 (WP_044838509.1, 155 aa), SG34_RS31665 (WP_044837603.1, 157 aa), SG34_RS32625 (WP_044840617.1, 159 aa), SG34_RS32850 (WP_044838595.1, 154 aa), SG34_RS33840 (WP_152647455.1, 153 aa), SG34_RS33975 (WP_161797974.1, 164 aa)
- YscX, Type III secretion system regulator YscX (COG6022): SG34_RS15355 (WP_044840925.1, 129 aa)
Not found in this genome: LcrQ (COG6030), SctA (COG6009), SctB (COG6010), SctG (COG3126), YlqH (COG2257), YopE (COG6025), YopH (COG5599), YopP (COG6026), YopR (COG6028), YopT (COG6029), YscE (COG6019), YscG (COG6018)

Pathway or system: Type III secretion system.
